Organism: Tranquillimonas rosea. Proteins placed by automatic annotation (unreviewed entries).

Sub-pathway: acetyl-CoA from acetate
Step 1 of 2: acetate kinase (EC 2.7.2.1). Genes: ackA (SAMN04490244_108192, A0A1H9VXT1)
  acetate + ATP = acetyl phosphate + ADP [RHEA:11352]

Pathway: acetyl-CoA biosynthesis (metabolic intermediate biosynthesis) in Tranquillimonas rosea.
